# Inositol phosphate metabolism - Marinomonas pontica
KEGG pathway mpon00562
Organism: Marinomonas pontica (Prokaryotes > Bacteria > other Gammaproteobacteria > Marinomonas)
Derived from the reference map by orthology, which does not show that the pathway is active here.
Only part of this genome's gene assignments is listed here.
Class: Metabolism > Carbohydrate metabolism

## Reactions
- 1D-myo-Inositol 3-phosphate => myo-Inositol. 1D-myo-Inositol 3-phosphate + H2O <=> myo-Inositol + Orthophosphate (R01187, EC 3.1.3.25). Catalysed by myo-inositol-1(or 4)-monophosphatase: MACH16_24570, MACH16_26510.
- Inositol 1-phosphate => myo-Inositol. Inositol 1-phosphate + H2O <=> myo-Inositol + Orthophosphate (R01185, EC 3.1.3.25). Catalysed by myo-inositol-1(or 4)-monophosphatase: MACH16_24570, MACH16_26510.
- myo-Inositol <=> 2,4,6/3,5-Pentahydroxycyclohexanone. myo-Inositol + NAD+ <=> 2,4,6/3,5-Pentahydroxycyclohexanone + NADH + H+ (R01183, EC 1.1.1.18). Catalysed by myo-inositol 2-dehydrogenase / D-chiro-inositol 1-dehydrogenase: MACH16_11340, iolG (MACH16_29300).
- 2,4,6/3,5-Pentahydroxycyclohexanone <=> 3D-3,5/4-Trihydroxycyclohexane-1,2-dione. 2,4,6/3,5-Pentahydroxycyclohexanone <=> 3D-3,5/4-Trihydroxycyclohexane-1,2-dione + H2O (R02782, EC 4.2.1.44). Catalysed by inosose dehydratase: iolE (MACH16_29330).
- 3D-3,5/4-Trihydroxycyclohexane-1,2-dione => 5-Deoxy-D-glucuronate. 3D-3,5/4-Trihydroxycyclohexane-1,2-dione + H2O <=> 5-Deoxy-D-glucuronate (R08603, EC 3.7.1.22). Catalysed by 3D-(3,5/4)-trihydroxycyclohexane-1,2-dione acylhydrolase (decyclizing): MACH16_29320.
- 5-Deoxy-D-glucuronate <=> 2-Deoxy-5-keto-D-gluconic acid (R08503, EC 5.3.1.30). Catalysed by 5-deoxy-glucuronate isomerase: iolB (MACH16_11330).
- 2-Deoxy-5-keto-D-gluconic acid => 2-Deoxy-5-keto-D-gluconic acid 6-phosphate. 2-Deoxy-5-keto-D-gluconic acid + ATP <=> 2-Deoxy-5-keto-D-gluconic acid 6-phosphate + ADP (R05661, EC 2.7.1.92). Catalysed by 5-dehydro-2-deoxygluconokinase: MACH16_29310.
- 3-Oxopropanoate => Acetyl-CoA. 3-Oxopropanoate + CoA + NAD+ <=> Acetyl-CoA + CO2 + NADH + H+ (R00705, EC 1.2.1.18, 1.2.1.27). Catalysed by malonate-semialdehyde dehydrogenase (acetylating) / methylmalonate-semialdehyde dehydrogenase: mmsA1 (MACH16_27010), mmsA-1 (MACH16_29340).
- 3-Oxopropanoate => Acetyl-CoA. 3-Oxopropanoate + CoA + NADP+ <=> Acetyl-CoA + CO2 + NADPH + H+ (R00706, EC 1.2.1.18). Catalysed by malonate-semialdehyde dehydrogenase (acetylating) / methylmalonate-semialdehyde dehydrogenase: mmsA1, mmsA-1.
- Glycerone phosphate => D-Glyceraldehyde 3-phosphate. D-Glyceraldehyde 3-phosphate <=> Glycerone phosphate (R01015, EC 5.3.1.1). Catalysed by triosephosphate isomerase (TIM): tpiA (MACH16_25400).
- myo-Inositol 4-phosphate => myo-Inositol. myo-Inositol 4-phosphate + H2O <=> myo-Inositol + Orthophosphate (R01186, EC 3.1.3.25). Catalysed by myo-inositol-1(or 4)-monophosphatase: MACH16_24570, MACH16_26510.
- 1D-chiro-Inositol <=> 1-Keto-D-chiro-inositol. 1D-chiro-Inositol + NAD+ <=> 1-Keto-D-chiro-inositol + NADH + H+ (R09951, EC 1.1.1.369). Catalysed by myo-inositol 2-dehydrogenase / D-chiro-inositol 1-dehydrogenase: MACH16_11340, iolG.
- 1-Keto-D-chiro-inositol <=> 2,4,6/3,5-Pentahydroxycyclohexanone (R09952, EC 5.3.99.11). Catalysed by 2-keto-myo-inositol isomerase: MACH16_29280.
